Gut microbiome atlas model msp_1728: genome-scale metabolic model of unclassified Sutterellaceae (metagenomic species pangenome msp_1728)
An automatically built model of a metagenomic species pangenome from the Human Gut Microbiome Atlas. It has no gene rules.

The model has 1085 reactions, 1170 metabolites and 0 genes. Metabolites by compartment: cytosol 1051, boundary 118, extracellularC 1.
The model file names no subsystems; reactions are grouped by the subsystem or pathway that their identifiers have in BiGG, VMH, KEGG or MetaCyc, so a group may be only a fragment of its pathway.

Subsystems (reactions, genes):
- Reactions with no subsystem: 283, 0
- Transport: 129, 0
- Exchange and demand reactions: 109, 0
- Purine metabolism: 45, 0
- Pyrimidine metabolism: 28, 0
- Fatty acid biosynthesis: 25, 0
- Phenylalanine, tyrosine and tryptophan biosynthesis: 18, 0
- Glycine, serine and threonine metabolism: 17, 0
- Aminoacyl-tRNA biosynthesis: 17, 0
- Arginine and proline metabolism: 15, 0
- Porphyrin and chlorophyll metabolism: 14, 0
- Folate biosynthesis: 13, 0
- One carbon pool by folate: 13, 0
- Terpenoid backbone biosynthesis: 13, 0
- Lipopolysaccharide biosynthesis: 13, 0
- Glycolysis / Gluconeogenesis: 12, 0
- Alanine, aspartate and glutamate metabolism: 12, 0
- Valine, leucine and isoleucine biosynthesis: 12, 0
- Pantothenate and CoA biosynthesis: 11, 0
- Cysteine and methionine metabolism: 11, 0
- Lysine biosynthesis: 11, 0
- Thiamine metabolism: 11, 0
- Glycerophospholipid metabolism: 11, 0
- Glyoxylate and dicarboxylate metabolism: 10, 0
- Nicotinate and nicotinamide metabolism: 10, 0
- Citrate cycle (TCA cycle): 10, 0
- Histidine metabolism: 9, 0
- Vitamin B6 metabolism: 8, 0
- Ubiquinone and other terpenoid-quinone biosynthesis: 8, 0
- Amino sugar and nucleotide sugar metabolism: 7, 0
- Pyruvate metabolism: 7, 0
- Tryptophan metabolism: 7, 0
- Pentose phosphate pathway: 7, 0
- Fatty acid elongation: 7, 0
- Peptidoglycan biosynthesis: 7, 0
- Riboflavin metabolism: 5, 0
- Glutathione metabolism: 5, 0
- Phosphonate and phosphinate metabolism: 5, 0
- Benzoate degradation: 5, 0
- Butanoate metabolism: 5, 0
- Nitrogen metabolism: 4, 0
- Biotin metabolism: 4, 0
- Streptomycin biosynthesis: 4, 0
- Valine, leucine and isoleucine degradation: 4, 0
- Chloroalkane and chloroalkene degradation: 4, 0
- Arachidonic acid metabolism: 4, 0
- Drug metabolism - other enzymes: 4, 0
- D-Glutamine and D-glutamate metabolism: 3, 0
- Pentose and glucuronate interconversions: 3, 0
- Phenylalanine metabolism: 3, 0
- Methane metabolism: 3, 0
- Propanoate metabolism: 3, 0
- Glycerolipid metabolism: 3, 0
- Cyanoamino acid metabolism: 3, 0
- Ascorbate and aldarate metabolism: 3, 0
- Limonene and pinene degradation: 3, 0
- alpha-Linolenic acid metabolism: 3, 0
- Nitrotoluene degradation: 3, 0
- D-Alanine metabolism: 2, 0
- Sulfur metabolism: 2, 0
- beta-Alanine metabolism: 2, 0
- Carbon fixation in photosynthetic organisms: 2, 0
- Inositol phosphate metabolism: 2, 0
- Lysine degradation: 2, 0
- Aminobenzoate degradation: 2, 0
- Styrene degradation: 2, 0
- adenosylcobalamin biosynthesis II (aerobic): 2, 0
- tetrahydropteridine recycling: 2, 0
- Ether lipid metabolism: 2, 0
- Lipoic acid metabolism: 2, 0
- (aminomethyl)phosphonate degradation: 1, 0
- pyruvate fermentation to acetate and lactate I: 1, 0
- superoxide radicals degradation: 1, 0
- Galactose metabolism: 1, 0
- superpathway of chorismate metabolism: 1, 0
- Tyrosine metabolism: 1, 0
- Synthesis and degradation of ketone bodies: 1, 0
- superpathway of (Kdo)2-lipid A biosynthesis: 1, 0
- Retinol metabolism: 1, 0
- L-lysine biosynthesis I: 1, 0
- C5-Branched dibasic acid metabolism: 1, 0
- Taurine and hypotaurine metabolism: 1, 0
- Fructose and mannose metabolism: 1, 0
- Fatty Acid Degradation: 1, 0
- L-cysteine degradation III: 1, 0
- superpathway of seleno-compound metabolism: 1, 0
- oleate beta-oxidation (isomerase-dependent, yeast): 1, 0
- D-Arginine and D-ornithine metabolism: 1, 0
- Chlorocyclohexane and chlorobenzene degradation: 1, 0
- unsaturated, even numbered fatty acid beta-oxidation: 1, 0
- Xylene degradation: 1, 0
- Isoflavonoid biosynthesis: 1, 0
- Biosynthesis of ansamycins: 1, 0
- long-chain fatty acid activation: 1, 0
- Glycosphingolipid biosynthesis - ganglio series: 1, 0
- UREA CYCLE: 1, 0
- Biosynthesis of unsaturated fatty acids: 1, 0
- Geraniol degradation: 1, 0
- superpathway of cytosolic glycolysis (plants), pyruvate dehydrogenase and TCA cycle: 1, 0
- superpathway of branched chain amino acid biosynthesis: 1, 0
- superpathway of methylglyoxal degradation: 1, 0
- Selenocompound metabolism: 1, 0
- ketogluconate metabolism: 1, 0
- ATP biosynthesis: 1, 0
- L-leucine degradation I: 1, 0

Biomass reaction Biomass_Bacteria: 54.613 H2O + 59.98 ATP + 0.001787 NAD + 4.5e-05 NADH + 0.000335 NADPH + 0.000112 NADP + 0.000168 CoA + 0.01128 NH3 + 0.000223 FAD + 0.000223 Pyridoxal phosphate + 0.000223 S-Adenosyl-L-methionine + 0.000279 Acetyl-CoA + 0.2557 L-Glutamate + 0.000223 Heme + 0.003008 Mn2+ + 0.5953 Glycine + 0.003008 Zn2+ + 0.4991 L-Alanine + 0.2091 GTP + 0.3334 L-Lysine + 0.2342 L-Aspartate + 0.000223 GSH + 0.00376 Sulfate + 0.2874 L-Arginine + 0.1298 CTP + 0.2557 L-Glutamine + 0.2097 L-Serine + 0.000223 TPP + 0.003008 Cu2+ + 0.1493 L-Methionine + 0.1401 UTP + 0.004512 Ca2+ + 0.05523 L-Tryptophan + 0.18 L-Phenylalanine + 0.134 L-Tyrosine + 3.1e-05 Malonyl-CoA + 9.8e-05 Succinyl-CoA + 0.08899 L-Cysteine + 0.000223 Tetrahydrofolate + 0.004512 Cl- + 0.4378 L-Leucine + 0.02481 dATP + 0.03327 Putrescine + 0.0921 L-Histidine + 0.000223 5-10-Methylenetetrahydrofolate + 0.2148 L-Proline + 0.2342 L-Asparagine + 0.003008 Co2+ + 0.4119 L-Valine + 0.2465 L-Threonine + 0.000223 10-Formyltetrahydrofolate + 0.000223 Chorismate + 0.000223 Riboflavin + 0.02561 dGTP + 0.007519 Mg + 0.006744 Spermidine + 0.2823 L-Isoleucine + 0.000223 5-Methyltetrahydrofolate + 0.02561 dCTP + 0.02481 TTP + 0.000223 Siroheme + 5.5e-05 Bactoprenyl diphosphate + 0.006767 Fe2+ + 0.006767 fe3 + 0.001345 two linked disacharide tripeptide murein units (uncrosslinked, middle of chain) + 0.000605 two disacharide linked murein units, tripeptide crosslinked tetrapeptide (A2pm->D-ala) (middle of chain) + 0.005381 two linked disacharide tetrapeptide murein units (uncrosslinked, middle of chain) + 0.005448 two disacharide linked murein units, tetrapeptide corsslinked tetrapeptide (A2pm->D-ala) (middle of chain) + 0.000673 three disacharide linked murein units (tetrapeptide crosslinked tetrapeptide (A2pm->D-ala) & tetrapeptide corsslinked tetrapeptide (A2pm->D-ala)) (middle of chain) => 59.81 ADP + 58.8062 Phosphate + 0.7498 PPi + 59.81 H+ + Biomass